# Chromatin organisation > nucleosome remodeling > INO80 chromatin remodeling complex > component IES6

Organism: Populus trichocarpa
Source: MapMan bin assignment (PLAZA 5.0)

Genes assigned to this bin (1):
- LOC7460404 (protein EIN6 ENHANCER)

Identifier: 12.4.3.4
Parent bin: Chromatin organisation > nucleosome remodeling > INO80 chromatin remodeling complex
